N-acetylmuramate degradation in Maribacter luteus

Class: Amino-sugar metabolism. Proteins placed by automatic annotation (unreviewed entries).

Member: N-acetylmuramic acid 6-phosphate etherase (EC 4.2.1.126). Genes: murQ (GJ691_06460, A0A6I2MRC7)
  N-acetyl-D-muramate 6-phosphate + H2O = N-acetyl-D-glucosamine 6-phosphate + (R)-lactate [RHEA:26410]
